Target: VSIG8
Organism: Homo sapiens
Evidence: text mining, prediction, high-throughput screens or automatic expansion of pathway diagrams; not curated as such by hand
Identifier: P0DPA2
Protein name: V-set and immunoglobulin domain-containing protein 8

Text-mined or predicted regulation:
1. Transcription factors without a cited paper, each regulates transcription of VSIG8: E2F1 [ENCODE-proximal]; E2F4, EGR1 [PAZAR, DoRothEA confidence D]